Homoserine biosynthesis

Organism: Brassica juncea
Source: Plant Reactome R-BJU-1119295; GO: L-homoserine biosynthetic process (GO:0009090)

Inferred computationally, by protein orthology, from the curated rice pathway; names of forms and residue numbers follow that pathway's proteins.

Parent pathway: Amino acid biosynthesis

Steps in order:

Reaction 1: aspartate kinase
Reaction: L-Asp + ATP → L-aspartyl-4-phosphate + ADP
Location: cytosol
Catalyst: aspartate kinase, aspartate kinase activity (EC 2.7.2.4)
Where:
  L-Asp = L-aspartate(1-)
  L-aspartyl-4-phosphate = 4-phospho-L-aspartic acid
  aspartate kinase = any of Homologues of aspartokinase (LOC_OS03G63330.1), Homologues of bifunctional aspartokinase/homoserine dehydrogenase (LOC_OS08G25390.1)
  Homologues of aspartokinase (LOC_OS03G63330.1) = any of BjuA10g21840S, BjuB05g33870S, BjuA03g52340S, BjuB02g40190S, BjuB08g55710S, BjuA02g38820S, BjuA02g30520S
  Homologues of bifunctional aspartokinase/homoserine dehydrogenase (LOC_OS08G25390.1) = any of BjuB05g48750S, BjuB04g15720S
Followed by: step 2
Leads on, in another pathway, to: aspartate-semialdehyde dehydrogenase plastidic (in Lysine biosynthesis VI)

Reaction 2: aspartate-semialdehyde dehydrogenase
Reaction: L-aspartyl-4-phosphate + NADPH + H+ → L-aspartate-semialdehyde + NADP+ + Pi
Location: cytosol
Catalyst: aspartate-semialdehyde dehydrogenase, aspartate-semialdehyde dehydrogenase (NADP+) activity (EC 1.2.1.11)
Where:
  L-aspartate-semialdehyde = L-aspartic 4-semialdehyde
  aspartate-semialdehyde dehydrogenase = any of Homologues of semialdehyde dehydrogenase (LOC_OS03G42110.1), Homologues of semialdehyde dehydrogenase (LOC_OS03G55280.1)
  Homologues of semialdehyde dehydrogenase (LOC_OS03G42110.1) = any of BjuB04g35340S, BjuA09g57230S
  Homologues of semialdehyde dehydrogenase (LOC_OS03G55280.1) = any of BjuB03g53800S, BjuA08g26480S, BjuA06g32740S
Followed by: step 3
Leads on, in another pathway, to: dihydrodipicolinate synthase (in Lysine biosynthesis I)

Reaction 3: homoserine dehydrogenase
Reaction: L-aspartate-semialdehyde + H+ + NAD(P)H → homoserine + NAD(P)+
Location: cytosol
Catalyst: homoserine dehydrogenase, homoserine dehydrogenase activity (EC 1.1.1.3)
Where:
  NAD(P)H = any of NADH, NADPH
  homoserine = L-homoserine
  NAD(P)+ = any of NAD+, NADP+
  homoserine dehydrogenase = any of Homologues of bifunctional aspartokinase/homoserine dehydrogenase (LOC_OS12G03190.1), Homologues of bifunctional aspartokinase/homoserine dehydrogenase (LOC_OS08G25390.1)
  Homologues of bifunctional aspartokinase/homoserine dehydrogenase (LOC_OS12G03190.1) = any of BjuA10g16420S, BjuB02g34350S
Leads on, in another pathway, to: homoserine kinase (in Methionine biosynthesis II)

Members (16): BjuA02g30520S, BjuA02g38820S, BjuA03g52340S, BjuA06g32740S, BjuA08g26480S, BjuA09g57230S, BjuA10g16420S, BjuA10g21840S, BjuB02g34350S, BjuB02g40190S, BjuB03g53800S, BjuB04g15720S, BjuB04g35340S, BjuB05g33870S, BjuB05g48750S, BjuB08g55710S